L-tryptophan biosynthesis in Penicillium polonicum

Class: Amino-acid biosynthesis. Proteins placed by automatic annotation (unreviewed entries).

Sub-pathway: L-tryptophan from chorismate
Step 4 of 5: indole-3-glycerol-phosphate synthase (EC 4.1.1.48); phosphoribosylanthranilate isomerase (EC 5.3.1.24); anthranilate synthase (EC 4.1.3.27). Genes: PENPOL_c017G04955 (A0A1V6N9C8)
  1-(2-carboxyphenylamino)-1-deoxy-D-ribulose 5-phosphate + H(+) = (1S,2R)-1-C-(indol-3-yl)glycerol 3-phosphate + CO2 + H2O [RHEA:23476]
  N-(5-phospho-beta-D-ribosyl)anthranilate = 1-(2-carboxyphenylamino)-1-deoxy-D-ribulose 5-phosphate [RHEA:21540]
  chorismate + L-glutamine = anthranilate + pyruvate + L-glutamate + H(+) [RHEA:21732]
Step 5 of 5: tryptophan synthase (EC 4.2.1.20). Genes: PENPOL_c015G01656 (A0A1V6NAY1), PENPOL_c006G05727 (A0A1V6NKP2)
  (1S,2R)-1-C-(indol-3-yl)glycerol 3-phosphate + L-serine = D-glyceraldehyde 3-phosphate + L-tryptophan + H2O [RHEA:10532]

Not placed at a step:
Other members. Genes: PENPOL_c006G08021 (A0A1V6NJW5)
